One subsystem of EMBL GEMs Acidiphilium angustum ATCC 35903, a genome-scale metabolic model of Acidiphilium angustum ATCC 35903: 127 reactions and 99 genes.
The model file names no subsystems; reactions are grouped by the subsystem or pathway that their identifiers have in BiGG, VMH, KEGG or MetaCyc, so a group may be only a fragment of its pathway.

reaction | equation | compartment | EC | gene rule | PMID
4-amino-4-deoxychorismate synthase | Chorismate + L-Glutamine => 4-amino-4-deoxychorismate + L-Glutamate | cytosol | 2.6.1.85 | - | -
4-aminobenzoate synthase | 4-amino-4-deoxychorismate => 4-Aminobenzoate + H+ + Pyruvate | cytosol | 4.1.3.38 | WP_029310942.1 | -
Dihydropteroate synthase | 4-Aminobenzoate + 6-hydroxymethyl-dihydropterin pyrophosphate => Dihydropteroate + Diphosphate | cytosol | 2.5.1.15 | WP_051657649.1 | -
Dihydrofolate synthase | ATP + Dihydropteroate + L-Glutamate => ADP + 7,8-Dihydrofolate + H+ + Phosphate | cytosol | 6.3.2.17 | WP_029313633.1 or WP_051657649.1 | -
Dihydrofolate reductase | 7,8-Dihydrofolate + H+ + NADPH <=> NADP+ + 5,6,7,8-Tetrahydrofolate | cytosol | 1.5.1.3 | WP_029312208.1 | -
Gamma-glutamylcysteine synthetase | ATP + L-Cysteine + L-Glutamate => ADP + Gamma-L-Glutamyl-L-cysteine + H+ + Phosphate | cytosol | 6.3.2.2 | - | -
Glutathione synthetase | ATP + Gamma-L-Glutamyl-L-cysteine + Glycine => ADP + Reduced glutathione + H+ + Phosphate | cytosol | 6.3.2.3 | WP_029313760.1 | -
Formaldehyde glutathione ligase (spontaneous) | Formaldehyde + Reduced glutathione <=> Hydroxymethylglutathione | cytosol | 4.4.1.22 | none (spontaneous) | -
Formaldehyde dehydrogenase | Hydroxymethylglutathione + NAD+ <=> S-Formylglutathione + H+ + NADH | cytosol | 1.1.1, 1.1.1.284 | WP_029313147.1 | -
S-Formylglutathione hydralase | S-Formylglutathione + H2O => Formate + Reduced glutathione + H+ | cytosol | 3.1.2.12 | WP_029312630.1 | -
Glutathione oxidoreductase | Oxidized glutathione + H+ + NADPH <=> 2 Reduced glutathione + NADP+ | cytosol | 1.8.1.7 | WP_029311697.1 | -
Glutamyl-tRNA synthetase | ATP + L-Glutamate + TRNA (Glu) => AMP + L-Glutamyl-tRNA(Glu) + Diphosphate | cytosol | 6.1.1.24 | WP_029311381.1 or WP_029312448.1 | -
Glutamyl-tRNA reductase | L-Glutamyl-tRNA(Glu) + H+ + NADPH => L-Glutamate 1-semialdehyde + NADP+ + TRNA (Glu) | cytosol | 1.2.1.70 | - | -
Glutamate-1-semialdehyde aminotransferase | L-Glutamate 1-semialdehyde <=> 5-Amino-4-oxopentanoate | cytosol | 5.4.3.8 | - | -
Porphobilinogen synthase | 2 5-Amino-4-oxopentanoate => H+ + 2 H2O + Porphobilinogen | cytosol | 4.2.1.24 | WP_029310568.1 | -
Hydroxymethylbilane synthase | H2O + 4 Porphobilinogen => Hydroxymethylbilane + 4 Ammonium | cytosol | 4.3.1.8 | - | -
Uroporphyrinogen-III synthase | Hydroxymethylbilane => H2O + Uroporphyrinogen III | cytosol | 4.2.1.75 | WP_051657171.1 | -
Uroporphyrinogen methyltransferase | 2 S-Adenosyl-L-methionine + Uroporphyrinogen III => 2 S-Adenosyl-L-homocysteine + Dihydrosirohydrochlorin + H+ | cytosol | 2.1.1.107 | WP_035230074.1 or WP_051657171.1 | -
Sirohydrochlorin dehydrogenase (NAD) | Dihydrosirohydrochlorin + NAD+ => H+ + NADH + Sirohydrochlorin | cytosol | 1.3.1.76 | WP_035230074.1 or WP_051657171.1 or WP_051657547.1 | -
Sirohydrochlorin ferrochelatase | Fe2+ + Sirohydrochlorin => 3 H+ + Siroheme | cytosol | 4.99.1.4 | WP_035230074.1 or WP_051657171.1 or WP_051657547.1 | -
Uroporphyrinogen decarboxylase (uroporphyrinogen III) | 4 H+ + Uroporphyrinogen III => 4 CO2 + Coproporphyrinogen III | cytosol | 4.1.1.37 | WP_029313868.1 | -
Coproporphyrinogen oxidase (O2 required) | Coproporphyrinogen III + 2 H+ + O2 => 2 CO2 + 2 H2O + Protoporphyrinogen IX | cytosol | 1.3.3.3 | WP_029314250.1 | -
Protoporphyrinogen oxidase (aerobic) | 1.5 O2 + Protoporphyrinogen IX => 3 H2O + Protoporphyrin | cytosol | 1.3.3.4 | WP_029312793.1 or WP_029313872.1 | -
Ferrochelatase | Fe2+ + Protoporphyrin => 2 H+ + Protoheme | cytosol | 4.99.1.1 | WP_029313870.1 | -
Heme O synthase | Farnesyl diphosphate + H2O + Protoheme => Heme O + Diphosphate | cytosol | 2.5.1.- | WP_029313515.1 | -
Oxygen Independent coproporphyrinogen-III oxidase | 2 S-Adenosyl-L-methionine + Coproporphyrinogen III => 2 CO2 + 2 5'-Deoxyadenosine + 2 L-Methionine + Protoporphyrinogen IX | cytosol | 1.3.99.22 | WP_029312588.1 or WP_029313506.1 | -
5'-deoxyadenosine nuclosidase | 5'-Deoxyadenosine + H2O => 5'-deoxyribose + Adenine | cytosol | - | - | -
O-Phospho-4-hydroxy-L-threonine:2-oxoglutarate aminotransferase | L-Glutamate + 2-Oxo-3-hydroxy-4-phosphobutanoate <=> 2-Oxoglutarate + O-Phospho-4-hydroxy-L-threonine | cytosol | 2.6.1.52 | - | -
4-Hydroxy-L-threonine synthase | H2O + O-Phospho-4-hydroxy-L-threonine => 4-Hydroxy-L-threonine + Phosphate | cytosol | 4.2.3.1 | WP_029312292.1 | -
Pyridoxine 5'-phosphate synthase | 1-deoxy-D-xylulose 5-phosphate + NAD+ + O-Phospho-4-hydroxy-L-threonine => CO2 + H+ + 2 H2O + NADH + Pyridoxine 5'-phosphate + Phosphate | cytosol | - | - | -
Pyridoxine 5'-phosphate oxidase | O2 + Pyridoxine 5'-phosphate => Hydrogen peroxide + Pyridoxal 5'-phosphate | cytosol | 1.4.3.5 | WP_035231762.1 | -
D-alanine transaminase | D-Alanine + Pyridoxal 5'-phosphate => Pyridoxamine 5'-phosphate + Pyruvate | cytosol | - | WP_029310570.1 or WP_029312729.1 | -
Hypothetical enyme | H2O + Pyridoxamine 5'-phosphate => Phosphate + Pyridoxamine | cytosol | 3.1.3.74 | - | -
Pyridoxamine kinase | ATP + Pyridoxamine => ADP + H+ + Pyridoxamine 5'-phosphate | cytosol | 2.7.1.35 | WP_029312943.1 | -
Pyridoxamine 5'-phosphate oxidase | H2O + O2 + Pyridoxamine 5'-phosphate => Hydrogen peroxide + Ammonium + Pyridoxal 5'-phosphate | cytosol | 1.4.3.5 | WP_035231762.1 | -
Alanine transaminase | L-Alanine + Pyridoxal 5'-phosphate => Pyridoxamine 5'-phosphate + Pyruvate | cytosol | - | WP_029310570.1 or WP_029312729.1 | -
Pyridoxal 5-phosphate phosphatase | H2O + Pyridoxal 5'-phosphate => Phosphate + Pyridoxal | cytosol | 3.1.3.74 | WP_029312241.1 or WP_029312943.1 | -
Pyridoxal kinase | ATP + Pyridoxal => ADP + H+ + Pyridoxal 5'-phosphate | cytosol | 2.7.1.35 | WP_029312943.1 | -
Pyridoxine 5-phosphate phosphatase | H2O + Pyridoxine 5'-phosphate => Phosphate + Pyridoxine | cytosol | 3.1.3.74 | WP_029312241.1 or WP_029312943.1 | -
Pyridoxine kinase | ATP + Pyridoxine => ADP + H+ + Pyridoxine 5'-phosphate | cytosol | 2.7.1.35 | WP_029312943.1 | -
4-amino-2-methyl-5-phosphomethylpyrimidine synthetase | 5-amino-1-(5-phospho-D-ribosyl)imidazole + H2O => 4-Amino-2-methyl-5-phosphomethylpyrimidine + 2 Formate + 4 H+ | cytosol | - | WP_029313718.1 | -
Phosphomethylpyrimidine kinase | 4-Amino-2-methyl-5-phosphomethylpyrimidine + ATP => 2-Methyl-4-amino-5-hydroxymethylpyrimidine diphosphate + ADP | cytosol | 2.7.4.7 | WP_029314109.1 | -
Thiamine-phosphate diphosphorylase | 2-Methyl-4-amino-5-hydroxymethylpyrimidine diphosphate + 4-Methyl-5-(2-phosphoethyl)-thiazole + H+ => Diphosphate + Thiamin monophosphate | cytosol | 2.5.1.3 | WP_029314109.1 | -
Thiamine-phosphate kinase | ATP + Thiamin monophosphate => ADP + Thiamine diphosphate | cytosol | 2.7.4.16 | WP_029310577.1 | -
4-amino-2-methyl-5-phosphomethylpyrimidine synthetase | 5-amino-1-(5-phospho-D-ribosyl)imidazole + H2O + NAD+ => 4-Amino-2-methyl-5-phosphomethylpyrimidine + 2 Formate + 3 H+ + NADH | cytosol | - | WP_029313718.1 | -
Aspartate 1-decarboxylase | L-Aspartate + H+ => Beta-Alanine + CO2 | cytosol | 4.1.1.15 | WP_029312410.1 | -
Pantothenate synthase | Beta-Alanine + ATP + (R)-Pantoate => AMP + H+ + (R)-Pantothenate + Diphosphate | cytosol | 6.3.2.1 | WP_029310543.1 or WP_029311670.1 | -
Pantothenate kinase | ATP + (R)-Pantothenate => D-4'-Phosphopantothenate + ADP + H+ | cytosol | 2.7.1.33 | WP_029311268.1 | -
Phosphopantothenate-cysteine ligase | D-4'-Phosphopantothenate + CTP + L-Cysteine => N-((R)-4-Phosphopantothenoyl)-L-cysteine + CMP + H+ + Diphosphate | cytosol | 6.3.2.5 | WP_029314068.1 | -
Phosphopantothenoylcysteine decarboxylase | N-((R)-4-Phosphopantothenoyl)-L-cysteine + H+ => CO2 + Pantetheine 4'-phosphate | cytosol | 4.1.1.36 | WP_029314068.1 | -
Pantetheine-phosphate adenylyltransferase | ATP + H+ + Pantetheine 4'-phosphate => Dephospho-CoA + Diphosphate | cytosol | 2.7.7.3 | WP_029311068.1 | -
Dephospho-CoA kinase | ATP + Dephospho-CoA => ADP + CoA + H+ | cytosol | 2.7.1.24 | WP_029313568.1 | -
L-aspartate oxidase | L-Aspartate + Ubiquinone-8 => H+ + Iminoaspartate + Ubiquinol-8 | cytosol | - | WP_051657332.1 | -
Quinolinate synthase | Dihydroxyacetone phosphate + Iminoaspartate => 2 H2O + Phosphate + Quinolinate | cytosol | 2.5.1.72 | WP_029311867.1 | -
Nicotinate-nucleotide diphosphorylase (carboxylating) | 2 H+ + 5-Phospho-alpha-D-ribose 1-diphosphate + Quinolinate => CO2 + Nicotinate D-ribonucleotide + Diphosphate | cytosol | 2.4.2.19 | WP_029311869.1 | -
L-aspartate oxidase | L-Aspartate + Fumarate => H+ + Iminoaspartate + Succinate | cytosol | 1.5.99 | WP_051657332.1 | -
L-aspartate oxidase | L-Aspartate + O2 => H+ + Hydrogen peroxide + Iminoaspartate | cytosol | 1.4.3.16 | WP_051657332.1 | -
Biotin synthase (ala-L producing) | L-Cysteine + Dethiobiotin => L-Alanine + Biotin + 2 H+ | cytosol | - | WP_029313888.1 | -
Biotin synthase | Dethiobiotin + 2 Sulfur <=> Biotin + Hydrogen sulfide | cytosol | 2.8.1.6 | - | -
Biotin synthase | S-Adenosyl-L-methionine + Dethiobiotin + Sulfur => Biotin + 5'-Deoxyadenosine + H+ + L-Methionine | cytosol | 2.8.1.6 | WP_029313888.1 | -
3,4-Dihydroxy-2-butanone-4-phosphate synthase | D-Ribulose 5-phosphate => 3,4-dihydroxy-2-butanone 4-phosphate + Formate + H+ | cytosol | 4.1.99.12 | WP_029310574.1 or WP_051657426.1 | -
Riboflavin synthase | 4-(1-D-Ribitylamino)-5-aminouracil + 3,4-dihydroxy-2-butanone 4-phosphate => 6,7-Dimethyl-8-(1-D-ribityl)lumazine + 2 H2O + Phosphate | cytosol | 2.5.1.78 | WP_029310575.1 or (WP_029310573.1 and WP_029310575.1) | -
Riboflavin synthase | 2 6,7-Dimethyl-8-(1-D-ribityl)lumazine => 4-(1-D-Ribitylamino)-5-aminouracil + Riboflavin | cytosol | 2.5.1.9 | WP_029310573.1 or WP_029310575.1 or (WP_029310573.1 and WP_029310575.1) | -
Riboflavin kinase | ATP + Riboflavin => ADP + FMN + H+ | cytosol | 2.7.1.26 | WP_029311593.1 or WP_035231445.1 | -
FMN adenylyltransferase | ATP + FMN + H+ => FAD + Diphosphate | cytosol | 2.7.7.2 | WP_029311593.1 | -
FMN reductase | FMN + H+ + NADH => Reduced FMN + NAD+ | cytosol | 1.5.1.42 | WP_029310647.1 or WP_029311701.1 | -
FMN reductase | FMN + H+ + NADPH => Reduced FMN + NADP+ | cytosol | 1.5.1.39 | WP_029311701.1 | -
2,3-dihydroxybenzoylserine hydrolase | 2,3-dihydroxybenzoylserine + H2O => 2,3-Dihydroxybenzoate + L-Serine | cytosol | - | - | -
2,3-dihydroxybenzoate adenylate synthase | 2,3-Dihydroxybenzoate + ATP => (2,3-Dihydroxybenzoyl)adenylate + Diphosphate | cytosol | 2.7.7.58 | - | -
Enterochelin synthase | 3 (2,3-Dihydroxybenzoyl)adenylate + 3 L-seryl-AMP => 6 AMP + Enterochelin + 9 H+ | cytosol | - | - | -
(L-seryl)adenylate synthase | ATP + H+ + L-Serine <=> Diphosphate + L-seryl-AMP | cytosol | - | WP_081849106.1 | -
1,4-dihydroxy-2-napthoyl-CoA synthase | H+ + O-Succinylbenzoyl-CoA => 1,4-dihydroxy-2-napthoyl-CoA + H2O | cytosol | - | - | -
1,4-dihydroxy-2-napthoyl-CoA thioesterase | 1,4-dihydroxy-2-napthoyl-CoA + H2O => CoA + 1,4-Dihydroxy-2-naphthoate + H+ | cytosol | - | WP_029312719.1 | -
1,4-dihydroxy-2-naphthoate octaprenyltransferase | 1,4-Dihydroxy-2-naphthoate + All-trans-Octaprenyl diphosphate => 2-Demethylmenaquinone 8 + CO2 + H+ + Diphosphate | cytosol | - | - | -
S-adenosylmethione:2-demethylmenaquinone methyltransferase | 2-Demethylmenaquinone 8 + S-Adenosyl-L-methionine => S-Adenosyl-L-homocysteine + H+ + Menaquinone 8 | cytosol | - | WP_029314067.1 or WP_051657416.1 | -
L-aspartate oxidase | L-Aspartate + Menaquinone 8 => H+ + Iminoaspartate + Menaquinol 8 | cytosol | - | WP_051657332.1 | -
1,4-dihydroxy-2-naphthoate octaprenyltransferase | 1,4-Dihydroxy-2-naphthoate + H+ + All-trans-Octaprenyl diphosphate => 2-Demethylmenaquinol 8 + CO2 + Diphosphate | cytosol | 2.5.1.74 | - | -
S-adenosylmethione:2-demthylmenaquinole methyltransferase (menaquinone 8) | 2-Demethylmenaquinol 8 + S-Adenosyl-L-methionine => S-Adenosyl-L-homocysteine + H+ + Menaquinol 8 | cytosol | 2.1.1.163 | WP_029314067.1 | -
1-Deoxy-D-xylulose kinase | ATP + 1-deoxy-D-xylulose => ADP + 1-deoxy-D-xylulose 5-phosphate + H+ | cytosol | 2.7.1 | WP_029310414.1 or WP_029313850.1 | -
1-deoxy-D-xylulose reductoisomerase | 1-deoxy-D-xylulose 5-phosphate + H+ + NADPH => 2-C-methyl-D-erythritol 4-phosphate + NADP+ | cytosol | 1.1.1.267 | WP_029314057.1 | -
2-C-methyl-D-erythritol 4-phosphate cytidylyltransferase | 2-C-methyl-D-erythritol 4-phosphate + CTP + H+ => 4-(cytidine 5'-diphospho)-2-C-methyl-D-erythritol + Diphosphate | cytosol | 2.7.7.60 | WP_029310699.1 | -
4-(cytidine 5'-diphospho)-2-C-methyl-D-erythritol kinase | 4-(cytidine 5'-diphospho)-2-C-methyl-D-erythritol + ATP => 2-phospho-4-(cytidine 5'-diphospho)-2-C-methyl-D-erythritol + ADP + H+ | cytosol | 2.7.1.148 | WP_029311417.1 | -
2-C-methyl-D-erythritol 2,4-cyclodiphosphate synthase | 2-phospho-4-(cytidine 5'-diphospho)-2-C-methyl-D-erythritol => 2-C-methyl-D-erythritol 2,4-cyclodiphosphate + CMP | cytosol | 4.6.1.12 | WP_029313113.1 | -
2C-methyl-D-erythritol 2,4 cyclodiphosphate dehydratase | 2-C-methyl-D-erythritol 2,4-cyclodiphosphate + NADH => 1-hydroxy-2-methyl-2-(E)-butenyl 4-diphosphate + H2O + NAD+ | cytosol | - | WP_029312569.1 or WP_029312796.1 | -
1-hydroxy-2-methyl-2-(E)-butenyl 4-diphosphate reductase (dmpp) | H+ + 1-hydroxy-2-methyl-2-(E)-butenyl 4-diphosphate + NADH => Dimethylallyl diphosphate + H2O + NAD+ | cytosol | 1.17.1.2 | WP_029313166.1 or WP_029313190.1 | -
Dimethylallyltranstransferase | Dimethylallyl diphosphate + Isopentenyl diphosphate => Geranyl diphosphate + Diphosphate | cytosol | 2.5.1.1 | WP_029311226.1 or WP_029312226.1 | -
Geranyltranstransferase | Geranyl diphosphate + Isopentenyl diphosphate => Farnesyl diphosphate + Diphosphate | cytosol | 2.5.1.10 | WP_029311226.1 or WP_029312226.1 or WP_051657269.1 | -
Octaprenyl pyrophosphate synthase | Farnesyl diphosphate + 5 Isopentenyl diphosphate => All-trans-Octaprenyl diphosphate + 5 Diphosphate | cytosol | 2.5.1.90 | WP_029310732.1 or WP_029311226.1 | -
Undecaprenyl diphosphate synthase | Farnesyl diphosphate + 8 Isopentenyl diphosphate => 8 Diphosphate + Undecaprenyl diphosphate | cytosol | 2.5.1, 2.5.1.31, 2.5.1. | WP_029314054.1 | -
1-hydroxy-2-methyl-2-(E)-butenyl 4-diphosphate reductase (ipdp) | H+ + 1-hydroxy-2-methyl-2-(E)-butenyl 4-diphosphate + NADH => H2O + Isopentenyl diphosphate + NAD+ | cytosol | 1.17.1.2 | WP_029313166.1 or WP_029313190.1 | -
Thiazole phosphate synthesis | ATP + L-Cysteine + 1-deoxy-D-xylulose 5-phosphate + L-Tyrosine => 4-Methyl-5-(2-phosphoethyl)-thiazole + L-Alanine + AMP + CO2 + H+ + H2O + Diphosphate + 4-Hydroxy-benzyl alcohol | cytosol | - | WP_029310577.1 or WP_029313719.1 or WP_029313721.1 | -
Thiazole phosphate synthesis | ATP + Dehydroglycine + 1-deoxy-D-xylulose 5-phosphate + H+ + IscS with bound sulfur + NADPH => 4-Methyl-5-(2-phosphoethyl)-thiazole + AMP + CO2 + 2 H2O + IscS sulfur acceptor protein + NADP+ + Diphosphate | cytosol | - | - | -
ISC Cysteine desulfuration | L-Cysteine + IscS sulfur acceptor protein => L-Alanine + IscS with bound sulfur | cytosol | - | WP_051657238.1 | -
Erythrose 4-phosphate dehydrogenase | D-Erythrose 4-phosphate + H2O + NAD+ <=> 4-Phospho-D-erythronate + 2 H+ + NADH | cytosol | 1.2.1.72 | WP_029312848.1 | -
Erythronate 4-phosphate (4per) dehydrogenase | 4-Phospho-D-erythronate + NAD+ <=> H+ + NADH + 2-Oxo-3-hydroxy-4-phosphobutanoate | cytosol | 1.1.1.290 | - | -
GDP diphosphokinase | ATP + GDP => AMP + H+ + Guanosine 3',5'-bis(diphosphate) | cytosol | 2.7.6.5 | WP_029311325.1 | -
Guanosine-3',5'-bis(diphosphate) 3'-diphosphatase | H2O + Guanosine 3',5'-bis(diphosphate) => GDP + Diphosphate | cytosol | 3.1.7.2 | WP_029311325.1 | -
GTP cyclohydrolase I | GTP + H2O => 2-Amino-4-hydroxy-6-(erythro-1,2,3-trihydroxypropyl)dihydropteridine triphosphate + Formate + H+ | cytosol | 3.5.4.16 | WP_029310868.1 or WP_029311420.1 | -
Dihydroneopterin triphosphate pyrophosphatase | 2-Amino-4-hydroxy-6-(erythro-1,2,3-trihydroxypropyl)dihydropteridine triphosphate + H2O => Dihydroneopterin monophosphate + H+ + Diphosphate | cytosol | 3.6.1.67 | WP_029311048.1 or WP_081849238.1 | -
Dihydroneopterin monophosphate dephosphorylase | Dihydroneopterin monophosphate + H2O => Dihydroneopterin + Phosphate | cytosol | 3.6.1.- | WP_029311048.1 or WP_029312221.1 or WP_081849238.1 | -
Dihydroneopterin aldolase reversible | Dihydroneopterin <=> 6-hydroxymethyl dihydropterin + Glycolaldehyde | cytosol | 4.1.2.25 | WP_029311357.1 | -
6-hydroxymethyl-dihydropterin pyrophosphokinase | 6-hydroxymethyl dihydropterin + ATP => 6-hydroxymethyl-dihydropterin pyrophosphate + AMP + H+ | cytosol | 2.7.6.3 | WP_029311327.1 | -
GTP cyclohydrolase II (25drapp) | GTP + 3 H2O => 2,5-Diamino-6-(ribosylamino)-4-(3H)-pyrimidinone 5'-phosphate + Formate + 2 H+ + Diphosphate | cytosol | 3.5.4.25 | WP_029310574.1 or WP_051657426.1 | -
Diaminohydroxyphosphoribosylaminopryrimidine deaminase (25drapp) | 2,5-Diamino-6-(ribosylamino)-4-(3H)-pyrimidinone 5'-phosphate + H+ + H2O => 5-Amino-6-(5'-phosphoribosylamino)uracil + Ammonium | cytosol | 3.5.4.26 | WP_029310572.1 | -
5-amino-6-(5-phosphoribosylamino)uracil reductase | 5-Amino-6-(5'-phosphoribosylamino)uracil + H+ + NADPH => 5-Amino-6-(5'-phosphoribitylamino)uracil + NADP+ | cytosol | 1.1.1.193 | WP_029310572.1 | -
Pyrimidine phosphatase | 5-Amino-6-(5'-phosphoribitylamino)uracil + H2O => 4-(1-D-Ribitylamino)-5-aminouracil + Phosphate | cytosol | 3.1.3.- | - | -
GTP diphosphokinase | ATP + GTP => AMP + Guanosine 3'-diphosphate 5'-triphosphate + H+ | cytosol | 2.7.6.5 | WP_029311325.1 | -
Guanosine 3'-diphosphate 5'-triphosphate 3'-diphosphatase | Guanosine 3'-diphosphate 5'-triphosphate + H2O => GTP + Diphosphate | cytosol | 3.1.7.2 | WP_029311325.1 | -
Hydroxymethylpyrimidine kinase (ATP) | 4-Amino-5-hydroxymethyl-2-methylpyrimidine + ATP => 4-Amino-2-methyl-5-phosphomethylpyrimidine + ADP + H+ | cytosol | 2.7.1.49 | WP_029312943.1 or WP_029314109.1 | -
Lipoyl(octanoyl) transferase | H+ + Octanoyl-ACP (n-C8:0ACP) => Acyl carrier protein + Octanoate (protein bound) | cytosol | - | WP_081848977.1 | -
Lipoate synthase | [4Fe-4S] iron-sulfur cluster + 2 S-Adenosyl-L-methionine + H+ + NAD+ + Octanoate (protein bound) => [2Fe-2S] iron-sulfur cluster + 2 5'-Deoxyadenosine + 2 Fe2+ + Lipoate (protein bound) + 2 L-Methionine + NADH | cytosol | - | WP_029312731.1 | -
Biotin synthase | [2Fe-2S] iron-sulfur cluster + S-Adenosyl-L-methionine + Dethiobiotin => [2Fe-1S] desulfurated iron-sulfur cluster + Biotin + 5'-Deoxyadenosine + H+ + L-Methionine | cytosol | - | WP_029313888.1 | -
SUF [2Fe-2S] regeneration | [2Fe-1S] desulfurated iron-sulfur cluster + ATP + H2O + SufBCD scaffold complex + SufSE with bound sulfur => ADP + 5 H+ + Phosphate + SufBCD with bound [2Fe-2S] cluster + SufSE sulfur acceptor complex | cytosol | - | WP_029310648.1 and WP_029311796.1 and WP_029311797.1 and WP_029311798.1 and WP_029311799.1 | -
SUF [2Fe-2S] Synthesis II | ATP + FADH2 + 2 Fe2+ + H2O + SufBCD with bound [2Fe-2S] cluster + 2 SufSE with bound sulfur => ADP + FAD + 7 H+ + Phosphate + SufBCD with two bound [2Fe-2S] clusters + 2 SufSE sulfur acceptor complex | cytosol | - | - | -
SUF [4Fe-4S] Reduction | FADH2 + 2 H+ + SufBCD with two bound [2Fe-2S] clusters => FAD + SufBCD with bound [4Fe-4S] cluster | cytosol | - | WP_029311797.1 and WP_029311798.1 and WP_029311799.1 | -
SUF [4Fe-4S] Transfer | 4 H+ + SufBCD with bound [4Fe-4S] cluster => [4Fe-4S] iron-sulfur cluster + SufBCD scaffold complex | cytosol | - | - | -
SUF Cysteine desulfuration | L-Cysteine + SufSE sulfur acceptor complex => L-Alanine + SufSE with bound sulfur | cytosol | - | WP_029310648.1 and WP_029311796.1 | -
3-methyl-2-oxobutanoate hydroxymethyltransferase | 3-Methyl-2-oxobutanoate + H2O + 5,10-Methylenetetrahydrofolate => 2-Dehydropantoate + 5,6,7,8-Tetrahydrofolate | cytosol | 2.1.2.11 | WP_051657205.1 | -
2-dehydropantoate 2-reductase | 2-Dehydropantoate + H+ + NADPH => NADP+ + (R)-Pantoate | cytosol | 1.1.1.169 | WP_029312354.1 | -
NAD diphosphatase | H2O + NAD+ => AMP + 2 H+ + NMN | cytosol | 3.6.1.9 | WP_029313197.1 or WP_029313241.1 | -
NMN nucleosidase | H2O + NMN => H+ + Nicotinamide + Alpha-D-Ribose 5-phosphate | cytosol | 3.2.2.14 | - | -
Nicotinamidase | H2O + Nicotinamide => Nicotinate + Ammonium | cytosol | 3.5.1.19 | WP_029310998.1 or WP_029313502.1 | -
NAD kinase | ATP + NAD+ => ADP + H+ + NADP+ | cytosol | 2.7.1.23 | WP_029311893.1 | -
NAD synthase (nh3) | ATP + Deamino-NAD+ + Ammonium => AMP + H+ + NAD+ + Diphosphate | cytosol | 6.3.1.5 | WP_029311704.1 | -
Nmn hydrolysis | H2O + NMN => Phosphate + N Ribosylnicotinamide C11H15N2O5 | extracellular space | 3.1.3.5 | WP_029313140.1 | -
Ribosylnicotinamide kinase | ATP + N Ribosylnicotinamide C11H15N2O5 => ADP + H+ + NMN | cytosol | 2.7.1.22 | WP_029311262.1 | -
Tyrosine lyase | S-Adenosyl-L-methionine + NADPH + L-Tyrosine => P-Cresol + 5'-Deoxyadenosine + Dehydroglycine + H+ + L-Methionine + NADP+ | cytosol | 4.1.99.19 | WP_029313721.1 | -

Subsystem: Cofactor and Prosthetic Group Biosynthesis